Organism: Termitidicoccus mucosus. Proteins placed by automatic annotation (unreviewed entries).

Other members. Genes: AW736_14505 (A0A178IJ17)

Pathway: UDP-alpha-D-xylose biosynthesis (nucleotide-sugar biosynthesis) in Termitidicoccus mucosus.
